Organism: Medicago truncatula
Source: MapMan bin assignment (PLAZA 5.0)

Genes assigned to this bin (3):
- Medtr3g030930
- Medtr7g090650
- Medtr3g021420

MapMan bin: Chromatin organisation > DNA methylation > RNA-independent DNA methylation > ASI1-AIPP1-EDM2 chromatin silencing regulator complex > component AIPP1/EDM3
Identifier: 12.5.2.5.2
Parent bin: Chromatin organisation > DNA methylation > RNA-independent DNA methylation > ASI1-AIPP1-EDM2 chromatin silencing regulator complex
